Glycolysis / Gluconeogenesis in Mycoplasma cynos C142
Subsystem of EMBL GEMs Mycoplasma cynos C142, a genome-scale metabolic model of Mycoplasma cynos C142. It holds 12 reactions and 15 genes.
The model file names no subsystems; reactions are grouped by the subsystem or pathway that their identifiers have in BiGG, VMH, KEGG or MetaCyc, so a group may be only a fragment of its pathway.

1. Enolase, EC 4.2.1.11
   D-Glycerate 2-phosphate ⇌ H2O + Phosphoenolpyruvate  (cytosol)
   Genes: eno [WP_015286902_1]

2. Pyruvate kinase, EC 2.7.1.40
   ADP + H+ + Phosphoenolpyruvate → ATP + Pyruvate  (cytosol)
   Genes: pyk [WP_015286973_1]

3. Pyruvate dehydrogenase, EC 2.3.1.12
   CoA + NAD+ + Pyruvate → Acetyl-CoA + CO2 + NADH  (cytosol)
   Genes: (lpdA [WP_015287367_1] and MCYN_RS02335 [WP_015287368_1] and MCYN_RS02340 [WP_015287369_1]) or (lpdA [WP_015287367_1] and MCYN_RS02335 [WP_015287368_1] and MCYN_RS02340 [WP_015287369_1] and pdhA [WP_015287370_1])

4. Phosphoglycerate mutase, EC 5.4.2.12
   D-Glycerate 2-phosphate ⇌ 3-Phospho-D-glycerate  (cytosol)
   Genes: gpmI [WP_015287539_1]

5. Phosphoglycerate kinase, EC 2.7.2.3
   3-Phospho-D-glycerate + ATP ⇌ 3-Phospho-D-glyceroyl phosphate + ADP  (cytosol)
   Genes: tpiA [WP_015287265_1] or MCYN_RS02500 [WP_015287404_1]

6. Glyceraldehyde-3-phosphate dehydrogenase, EC 1.2.1.59
   Glyceraldehyde 3-phosphate + NAD+ + Phosphate ⇌ 3-Phospho-D-glyceroyl phosphate + H+ + NADH  (cytosol)
   Genes: gap [WP_015287338_1]

7. Fructose-bisphosphate aldolase, EC 4.1.2.13
   D-Fructose 1,6-bisphosphate ⇌ Dihydroxyacetone phosphate + Glyceraldehyde 3-phosphate  (cytosol)
   Genes: fba [WP_015287561_1]

8. Triose-phosphate isomerase, EC 5.3.1.1
   Dihydroxyacetone phosphate ⇌ Glyceraldehyde 3-phosphate  (cytosol)
   Genes: tpiA [WP_015287265_1]

9. Glucose-6-phosphate phosphatase, EC 3.1.3.9
   D-Glucose 6-phosphate + H2O → D-Glucose + Phosphate  (cytosol)
   Genes: MCYN_RS00945 [WP_015287073_1]

10. Hexokinase (D-glucose:ATP), EC 2.7.1.2
   ATP + D-Glucose → ADP + D-Glucose 6-phosphate + H+  (cytosol)
   Genes: MCYN_RS00305 [WP_015286932_1]

11. Glucose-6-phosphate isomerase, EC 5.3.1.9
   D-Glucose 6-phosphate ⇌ D-Fructose 6-phosphate  (cytosol)
   Genes: MCYN_RS01945 [WP_015287279_1]

12. Phosphofructokinase, EC 2.7.1.11
   ATP + D-Fructose 6-phosphate → ADP + D-Fructose 1,6-bisphosphate + H+  (cytosol)
   Genes: pfkA [WP_041593792_1]

Genes: eno, fba, MCYN_RS00945, gap, MCYN_RS00305, lpdA, MCYN_RS02335, MCYN_RS02340, pdhA, pfkA, MCYN_RS01945, tpiA, MCYN_RS02500, gpmI, pyk